Organism: Silvibacterium dinghuense. Proteins placed by automatic annotation (unreviewed entries).

Member: molybdopterin adenylyltransferase (EC 2.7.7.75). Genes: ESZ00_08510 (A0A4Q1SKA3)
  molybdopterin + ATP + H(+) = adenylyl-molybdopterin + diphosphate [RHEA:31331]
Member: molybdopterin molybdotransferase (EC 2.10.1.1). Genes: ESZ00_04075 (A0A4Q1SL00)
  adenylyl-molybdopterin + molybdate = Mo-molybdopterin + AMP + H(+) [RHEA:35047]
Member: GTP 3',8-cyclase (EC 4.1.99.22). Genes: moaA (ESZ00_14515, A0A4Q1SAY8)
  GTP + AH2 + S-adenosyl-L-methionine = (8S)-3',8-cyclo-7,8-dihydroguanosine 5'-triphosphate + 5'-deoxyadenosine + L-methionine + A + H(+) [RHEA:49576]
Member: cyclic pyranopterin monophosphate synthase (EC 4.6.1.17). Genes: moaC (ESZ00_04080, A0A4Q1SI88)
  (8S)-3',8-cyclo-7,8-dihydroguanosine 5'-triphosphate = cyclic pyranopterin phosphate + diphosphate [RHEA:49580]

Pathway: molybdopterin biosynthesis (cofactor biosynthesis) in Silvibacterium dinghuense.
